Organism: Acrocarpospora pleiomorpha. Proteins placed by automatic annotation (unreviewed entries).

Other members. Genes: Aple_006800 (A0A5M3X7Y5), Aple_089070 (A0A5M3Y4R6)

Pathway: protein glycosylation (protein modification) in Acrocarpospora pleiomorpha.
